1,6-anhydro-N-acetylmuramate degradation in Sphingobacterium wenxiniae

Class: Amino-sugar metabolism. Proteins placed by automatic annotation (unreviewed entries).

Member: anhydro-N-acetylmuramic acid kinase (EC 2.7.1.170). Genes: anmK (SAMN05660206_104247, A0A1I6SE62)
  1,6-anhydro-N-acetyl-beta-muramate + ATP + H2O = N-acetyl-D-muramate 6-phosphate + ADP + H(+) [RHEA:24952]
